Gut microbiome atlas model msp_0837: Drug metabolism - other enzymes
Organism: unclassified Erysipelotrichaceae (metagenomic species pangenome msp_0837)
11 reactions.
The model file names no subsystems; reactions are grouped by the subsystem or pathway that their identifiers have in BiGG, VMH, KEGG or MetaCyc, so a group may be only a fragment of its pathway.

reaction | equation | compartment | EC | gene rule | PMID
rxn11749: 5'-deoxy-5-fluorocytidine aminohydrolase | NH3 + Doxifluridine → H2O + H+ + 5'-Deoxy-5-fluorocytidine | cytosol | 3.5.4.5 | - | -
rxn11757: 5-fluorouridine:phosphate alpha-D-ribosyltransferase | Ribose 1-phosphate + 5-FU ⇌ Phosphate + H+ + 5-Fluorouridine | cytosol | 2.4.2.3 | - | -
rxn11760: ATP:5-fluorouridine 5'-phosphotransferase | ATP + 5-Fluorouridine ⇌ ADP + 5-Fluorouridine monophosphate | cytosol | 2.7.1.48 | - | -
rxn11759: 5-fluorouridine monophosphate:diphosphate | PRPP + 5-FU → PPi + 5-Fluorouridine monophosphate | cytosol | 2.4.2.10 | - | -
rxn11761: ATP:5-fluorodeoxyuridine 5'-phosphotransferase | ATP + Floxuridine → ADP + 5-Fluorodeoxyuridine monophosphate | cytosol | 2.7.1.21 | - | -
rxn11765: 6-thioinosine 5'-monophosphate:diphosphate | PRPP + Mercaptopurine ⇌ PPi + 6-Thioinosine 5'-monophosphate | cytosol | 2.4.2.8 | - | -
rxn11768: 6-thioinosine 5'-monophosphate:NAD+ oxidoreductase | H2O + NAD + 6-Thioinosine 5'-monophosphate ⇌ NADH + H+ + 6-Thioxanthine 5'-monophosphate | cytosol | 1.1.1.205 | - | -
rxn11766: 6-methylthiopurine 5'-monophosphate ribonucleotide:diphosphate | PRPP + 6-Methylmercaptopurine → PPi + 6-Methylthioinosine-5'-monophosphate | cytosol | 2.4.2.8 | - | -
rxn11773: 6-thioguanosine monophosphate:diphosphate | PRPP + Thioguanine ⇌ PPi + 6-Thioguanosine monophosphate | cytosol | 2.4.2.8 | - | -
rxn11772: 6-thioxanthine 5'-monophosphate:L-glutamine amido-ligase | PPi + AMP + L-Glutamate + H+ + 6-Thioguanosine monophosphate → H2O + ATP + L-Glutamine + 6-Thioxanthine 5'-monophosphate | cytosol | 6.3.5.2 | - | -
rxn11788: SN38 glucuronide glucuronosohydrolase | H2O + SN-38G → Glucuronate + SN-38 | cytosol | 3.2.1.31 | - | -